Lipid metabolism > fatty acid biosynthesis > fatty acid desaturation
Digitaria exilis, MapMan bin assignment (PLAZA 5.0)

Identifier: 5.1.7
Parent bin: Lipid metabolism > fatty acid biosynthesis
Child terms with annotated genes: Lipid metabolism > fatty acid biosynthesis > fatty acid desaturation > electron supply (16); Lipid metabolism > fatty acid biosynthesis > fatty acid desaturation > delta-9 stearoyl-ACP desaturase (18); Lipid metabolism > fatty acid biosynthesis > fatty acid desaturation > delta-12/delta-15 fatty acid desaturase (FAD2/3/6-8) (6); Lipid metabolism > fatty acid biosynthesis > fatty acid desaturation > trans-delta-3-hexadecenoic acid phosphatidylglycerol desaturase (FAD4) (4)

Lipid metabolism > fatty acid biosynthesis > fatty acid desaturation > electron supply (16):
- Dexi3A01G0008350
- Dexi3A01G0005830
- DexiUA01G0004260
- DexiUA01G0027900
- Dexi1A01G0022020
- Dexi5A01G0030480
- DexiUA01G0012710
- Dexi9A01G0008490
- Dexi1B01G0020630
- Dexi3B01G0008410
- Dexi5B01G0030800
- Dexi3B01G0005850
- Dexi9A01G0018240
- Dexi9B01G0008060
- Dexi5B01G0039860
- Dexi3B01G0021060

Lipid metabolism > fatty acid biosynthesis > fatty acid desaturation > delta-9 stearoyl-ACP desaturase (18):
- Dexi1A01G0014660
- Dexi1B01G0013810
- Dexi2A01G0022650
- Dexi2B01G0021210
- Dexi5A01G0034310
- Dexi5A01G0036900
- Dexi5B01G0034420
- Dexi5B01G0036780
- Dexi6A01G0007090
- Dexi7A01G0004060
- Dexi7B01G0005010
- Dexi9A01G0026310
- Dexi9A01G0026320
- Dexi9A01G0032340
- Dexi9B01G0025210
- Dexi9B01G0031080
- DexiUA01G0000420
- DexiUA01G0003710

Lipid metabolism > fatty acid biosynthesis > fatty acid desaturation > delta-12/delta-15 fatty acid desaturase (FAD2/3/6-8) (6):
Dexi3B01G0000210, Dexi9A01G0038790, Dexi8B01G0000210, Dexi3A01G0000240, Dexi8A01G0000200, Dexi9B01G0037750

Lipid metabolism > fatty acid biosynthesis > fatty acid desaturation > trans-delta-3-hexadecenoic acid phosphatidylglycerol desaturase (FAD4) (4):
- Dexi6B01G0005620
- Dexi6B01G0005650
- Dexi6A01G0006170
- Dexi6A01G0006190
